UMP biosynthesis via salvage pathway in Lactococcus hircilactis

Class: Pyrimidine metabolism. Proteins placed by automatic annotation (unreviewed entries).

Sub-pathway: UMP from uracil
Step 1 of 1: uracil phosphoribosyltransferase (EC 2.4.2.9). Genes: upp (GHI93_12160, A0A7X1ZB62)
  UMP + diphosphate = 5-phospho-alpha-D-ribose 1-diphosphate + uracil [RHEA:13017]

Sub-pathway: UMP from uridine
Step 1 of 1: uridine/cytidine kinase (EC 2.7.1.48). Genes: udk (GHI93_11015, A0A7X2D1D1)
  cytidine + ATP = CMP + ADP + H(+) [RHEA:24674]
  uridine + ATP = UMP + ADP + H(+) [RHEA:16825]
